Organism: Streptomyces griseoluteus. Proteins placed by automatic annotation (unreviewed entries).

Sub-pathway: L-valine from pyruvate
Step 1 of 4: acetolactate synthase (EC 2.2.1.6). Genes: E5082_04465 (A0A4Z1DT27), ilvN (E5082_04470, A0A4Z1DT45)
  2 pyruvate + H(+) = (2S)-2-acetolactate + CO2 [RHEA:25249]
Step 2 of 4: ketol-acid reductoisomerase (NADP(+)) (EC 1.1.1.86); ketol-acid reductoisomerase [NAD(P)(+)] (EC 1.1.1.383). Genes: ilvC (E5082_04475, A0A4Z1DQJ1)
  (2R)-2,3-dihydroxy-3-methylbutanoate + NADP(+) = (2S)-2-acetolactate + NADPH + H(+) [RHEA:22068]
  (2R,3R)-2,3-dihydroxy-3-methylpentanoate + NADP(+) = (S)-2-ethyl-2-hydroxy-3-oxobutanoate + NADPH + H(+) [RHEA:13493]
Step 3 of 4: dihydroxy-acid dehydratase (EC 4.2.1.9). Genes: ilvD (E5082_14610, A0A4Z1DMV8)
  (2R)-2,3-dihydroxy-3-methylbutanoate = 3-methyl-2-oxobutanoate + H2O [RHEA:24809]
  (2R,3R)-2,3-dihydroxy-3-methylpentanoate = (S)-3-methyl-2-oxopentanoate + H2O [RHEA:27694]
Step 4 of 4: branched-chain-amino-acid transaminase (EC 2.6.1.42). Genes: ilvE (E5082_28895, A0A4Z1D1B6), E5082_04525 (A0A4Z1DT56)
  L-valine + 2-oxoglutarate = 3-methyl-2-oxobutanoate + L-glutamate [RHEA:24813]
  L-isoleucine + 2-oxoglutarate = (S)-3-methyl-2-oxopentanoate + L-glutamate [RHEA:24801]
  L-leucine + 2-oxoglutarate = 4-methyl-2-oxopentanoate + L-glutamate [RHEA:18321]

Pathway: L-valine biosynthesis (amino-acid biosynthesis) in Streptomyces griseoluteus.
